A KEGG organism pathway
Organism: Ictidomys tridecemlineatus (thirteen-lined ground squirrel) (Eukaryotes > Animals > Mammals > Rodents)
The steps and any description are KEGG's general ones. This genome's genes are matched to them by orthology.

Reaction sequence 1
Step 1: 1-Phosphatidyl-D-myo-inositol => (GlcNAc)1 (Ino-P)1. UDP-N-acetyl-D-glucosamine + 1-Phosphatidyl-D-myo-inositol <=> UDP + G00143 (R05916, EC 2.4.1.198). Catalysed by phosphatidylinositol N-acetylglucosaminyltransferase subunit A: Piga (101961654); phosphatidylinositol N-acetylglucosaminyltransferase subunit H: Pigh (101958280); phosphatidylinositol N-acetylglucosaminyltransferase subunit C: Pigc (101966496); phosphatidylinositol N-acetylglucosaminyltransferase subunit Q: Pigq (101975969); phosphatidylinositol N-acetylglucosaminyltransferase subunit P: Pigp (101977444); dolichol phosphate-mannose biosynthesis regulatory protein: Dpm2 (101961788); phosphatidylinositol N-acetylglucosaminyltransferase subunit Y: 101956029, Pigy (106144619).
Step 2: (GlcNAc)1 (Ino-P)1 => (GlcN)1 (Ino-P)1. G00143 + H2O <=> G00144 + Acetate (R05917, EC 3.5.1.89). Catalysed by N-acetylglucosaminylphosphatidylinositol deacetylase: Pigl (101959884).
Step 3: (GlcN)1 (Ino-P)1 => (GlcN)1 (Ino(acyl)-P)1. G00144 + Palmitoyl-CoA <=> G00145 + CoA (R05918, EC 2.3.-.-). Catalysed by glucosaminylphosphatidylinositol acyltransferase: Pigw (101975296).
Step 4: (GlcN)1 (Ino(acyl)-P)1 => (GlcN)1 (Ino(acyl)-P)1 (Man)1. Dolichyl phosphate D-mannose + G00145 <=> Dolichyl phosphate + G00146 (R05919, EC 2.4.1.-). Catalysed by GPI mannosyltransferase 1 subunit M: Pigm (101967721); GPI mannosyltransferase 1 subunit X: Pigx (101978352).
Step 5: (GlcN)1 (Ino(acyl)-P)1 (Man)1 <=> (GlcN)1 (Ino(acyl)-P)1 (Man)2. G00146 + Dolichyl phosphate D-mannose <=> G13128 + Dolichyl phosphate (R12350, EC 2.4.1.-). Catalysed by GPI mannosyltransferase 2: Pigv (101956995).
Step 6: (GlcN)1 (Ino(acyl)-P)1 (Man)2 <=> (GlcN)1 (Ino(acyl)-P)1 (Man)2 (EtN)1 (P)1. G13128 + Phosphatidylethanolamine <=> G00148 + 1,2-Diacyl-sn-glycerol (R12351, EC 2.7.-.-). Catalysed by GPI ethanolamine phosphate transferase 1: Pign (101975394).
Step 7: (GlcN)1 (Ino(acyl)-P)1 (Man)2 (EtN)1 (P)1 => (GlcN)1 (Ino(acyl)-P)1 (Man)3 (EtN)1 (P)1. Dolichyl phosphate D-mannose + G00148 <=> Dolichyl phosphate + G00149 (R05922, EC 2.4.1.-). Catalysed by GPI mannosyltransferase 3: Pigb (101963074).
Step 8: (GlcN)1 (Ino(acyl)-P)1 (Man)3 (EtN)1 (P)1 => (GlcN)1 (Ino(acyl)-P)1 (Man)3 (EtN)2 (P)2. Phosphatidylethanolamine + G00149 <=> 1,2-Diacyl-sn-glycerol + G13044 (R08107, EC 2.7.-.-). Catalysed by GPI ethanolamine phosphate transferase 2/3 subunit F: Pigf (101975593); GPI ethanolamine phosphate transferase 3 subunit O: Pigo (101972860).
Step 9: (GlcN)1 (Ino(acyl)-P)1 (Man)3 (EtN)2 (P)2 => (GlcN)1 (Ino(acyl)-P)1 (Man)3 (EtN)3 (P)3. Phosphatidylethanolamine + G13044 <=> 1,2-Diacyl-sn-glycerol + G13152 (R12702, EC 2.7.-.-). Catalysed by GPI ethanolamine phosphate transferase 2/3 subunit F: Pigf; ethanolamine phosphate transferase 2 subunit G: Pigg (101957103).

Reaction sequence 2
Step 1: C22970 => C22971. C22970 + H2O <=> C22971 + Hexadecanoic acid (R13398, EC 3.-.-.-). Catalysed by GPI inositol-deacylase: Pgap1 (101973520).
Step 2: C22971 => C22963. C22971 + H2O <=> C22963 + Ethanolamine phosphate (R13399, EC 3.1.-.-). Catalysed by ethanolamine phosphate phosphodiesterase: Mppe1 (101963451).
Step 3: C22963 => C22964. C22963 + H2O <=> C22964 + Unsaturated fatty acid (R13394, EC 3.1.1.-). Catalysed by post-GPI attachment to proteins factor 3: Pgap3 (101966588).
Step 4: C22964 => C22965. C22964 + Stearoyl-CoA <=> C22965 + CoA (R13396, EC 2.3.1.-). Catalysed by post-GPI attachment to proteins factor 2: Pgap2 (101961808).

Further reactions
- (GlcN)1 (Ino-P)1 => 6-(alpha-D-glucosaminyl)-1D-myo-inositol. G00144 + H2O <=> 6-(alpha-D-glucosaminyl)-1D-myo-inositol + Phosphatidate (R06623, EC 3.1.4.50). Catalysed by glycosylphosphatidylinositol phospholipase D: Gpld1 (101968376).
- Dolichyl phosphate D-mannose + (GlcN)1 (Ino(acyl)-P)1 (Man)3 (EtN)1 (P)1 => (GlcN)1 (Ino(acyl)-P)1 (Man)4 (EtN)1 (P)1. Dolichyl phosphate D-mannose + G00149 <=> Dolichyl phosphate + G00140 (R07129, EC 2.4.1.-). Catalysed by GPI mannosyltransferase 4: Pigz (101970998).
- (GlcN)1 (Ino(acyl)-P)1 (Man)4 (EtN)1 (P)1 + Phosphatidylethanolamine => (GlcN)1 (Ino(acyl)-P)1 (Man)4 (EtN)2 (P)2. Phosphatidylethanolamine + G00140 <=> 1,2-Diacyl-sn-glycerol + G00141 (R05923, EC 2.7.-.-). Catalysed by GPI ethanolamine phosphate transferase 2/3 subunit F: Pigf; GPI ethanolamine phosphate transferase 3 subunit O: Pigo.
- (GlcN)1 (Ino(acyl)-P)1 (Man)4 (EtN)2 (P)2 + Phosphatidylethanolamine => (GlcN)1 (Ino(acyl)-P)1 (Man)4 (EtN)3 (P)3. Phosphatidylethanolamine + G00141 <=> 1,2-Diacyl-sn-glycerol + G00151 (R05924, EC 2.7.-.-). Catalysed by GPI ethanolamine phosphate transferase 2/3 subunit F: Pigf; ethanolamine phosphate transferase 2 subunit G: Pigg.
- C22972 => Hexadecanoic acid + C22966. C22972 + H2O <=> C22966 + Hexadecanoic acid (R12687, EC 3.-.-.-). Catalysed by GPI inositol-deacylase: Pgap1.
- C22966 => C22967. C22966 + H2O <=> C22967 + Unsaturated fatty acid (R13395, EC 3.1.1.-). Catalysed by post-GPI attachment to proteins factor 3: Pgap3.
- (GlcN)1 (Man)3 (EtN)2 (P)2 (protein)1 (Ino-P)1 => (GalNAc)1 (GlcN)1 (Man)3 (EtN)2 (P)2 (protein)1 (Ino-P)1. UDP-N-acetyl-D-galactosamine + G13046 <=> UDP + G13350 (R13390). Catalysed by post-GPI attachment to proteins factor 4: Pgap4 (101975979).
- (GalNAc)1 (GlcN)1 (Man)3 (EtN)2 (P)2 (protein)1 (Ino-P)1 => (Gal)1 (GalNAc)1 (GlcN)1 (Man)3 (EtN)2 (P)2 (protein)1 (Ino-P)1. UDP-D-galactose + G13350 <=> UDP + G13351 (R13391, EC 2.4.1.62). Catalysed by ganglioside galactosyltransferase: B3galt4 (101955639).

Other genes on the map
- Gpaa1 (101955130): glycosylphosphatidylinositol anchor attachment 1 protein [K05289]
- Pigs (101961914): GPI transamidase component PIG-S [K05291]
- Pigk (101974570): GPI-anchor transamidase [K05290]
- Pigt (101975594): GPI transamidase component PIG-T isoform X1 [K05292]
- Pigu (101976639): phosphatidylinositol glycan anchor biosynthesis class U protein [K05293]

Compounds on the reference map, across all species
Palmitoyl-CoA; Hexadecanoic acid; Ethanolamine phosphate; Phosphatidylethanolamine; Stearoyl-CoA; 1-Phosphatidyl-D-myo-inositol; Cerotoyl-CoA; C22963; C22964; C22965; C22966; C22967; C22968; C22970; C22971; C22972; (GlcN)1 (Ino(acyl)-P)1 (Man)4 (EtN)1 (P)1; (GlcN)1 (Ino(acyl)-P)1 (Man)4 (EtN)2 (P)2; (GlcN)1 (Ino(acyl)-P)1 (Man)4 (EtN)3 (P)3 (protein)1; (GlcNAc)1 (Ino-P)1; (GlcN)1 (Ino-P)1; (GlcN)1 (Ino(acyl)-P)1; (GlcN)1 (Ino(acyl)-P)1 (Man)1; (GlcN)1 (Ino(acyl)-P)1 (Man)2 (EtN)1 (P)1; (GlcN)1 (Ino(acyl)-P)1 (Man)3 (EtN)1 (P)1; (GlcN)1 (Ino(acyl)-P)1 (Man)4 (EtN)3 (P)3; UDP-N-acetyl-D-glucosamine; Dolichyl phosphate D-mannose; 6-(alpha-D-glucosaminyl)-1D-myo-inositol; (GlcN)1 (Ino(acyl)-P)1 (Man)3 (EtN)2 (P)2; (GlcN)1 (Man)3 (EtN)2 (P)2 (protein)1 (Ino-P)1; (GlcN)1 (Ino(acyl)-P)1 (Man)2; (GlcN)1 (Ino(acyl)-P)1 (Man)3 (EtN)3 (P)3 (protein)1; (GlcN)1 (Man)3 (EtN)3 (P)3 (protein)1 (Ino-P)1; (GlcN)1 (Ino(acyl)-P)1 (Man)3 (EtN)3 (P)3; (GalNAc)1 (GlcN)1 (Man)3 (EtN)2 (P)2 (protein)1 (Ino-P)1; (Gal)1 (GalNAc)1 (GlcN)1 (Man)3 (EtN)2 (P)2 (protein)1 (Ino-P)1; (Gal)1 (GalNAc)1 (GlcN)1 (Man)3 (Neu5Ac)1 (EtN)2 (P)2 (protein)1 (Ino-P)1; (GlcN)1 (Man)4 (EtN)3 (P)3 (protein)1 (Ino-P)1; (GlcN)1 (Man)4 (EtN)3 (P)3 (protein)1 (Cer)1 (Ino-P)1; (GlcN)1 (Man)4 (EtN)2 (P)2 (protein)1 (Cer)1 (Ino-P)1; (GlcN)1 (Man)4 (EtN)1 (P)1 (protein)1 (Cer)1 (Ino-P)1; (GlcN)1 (Man)5 (EtN)1 (P)1 (protein)1 (Cer)1 (Ino-P)1; (GlcN)1 (Man)4 (EtN)2 (P)2 (protein)1 (Ino-P)1; (GlcN)1 (Man)4 (EtN)1 (P)1 (protein)1 (Ino-P)1

The pathway described above: Glycosylphosphatidylinositol (GPI)-anchor biosynthesis - Ictidomys tridecemlineatus (thirteen-lined ground squirrel)
KEGG pathway iti00563
Class: Metabolism > Glycan biosynthesis and metabolism

Cell surface proteins can be attached to the cell membrane via the glycolipid structure called glycosylphosphatidylinositol (GPI) anchor. Hundreds of GPI-anchored proteins have been identified in many eukaryotes ranging from protozoa and fungi to mammals. All protein-linked GPI anchors share a common core structure, characterized by the substructure Man (a1-4) GlcN (a1-6) myo-inositol-1P-lipid. Biosynthesis of GPI anchors proceeds in three stages: (i) preassembly of a GPI precursor in the ER membrane, (ii) attachment of the GPI to the C-terminus of a newly synthesized protein in the lumen of the ER, and (iii) lipid remodeling and/or carbohydrate side-chain modifications in the ER and the Golgi. Defects of GPI anchor biosynthesis gene result in a genetic disorder, paroxysmal nocturnal hemoglobinuria.

Modules complete in this genome
- GPI-anchor biosynthesis, core oligosaccharide (M00065)
- GPI-anchor remodeling (M00983)

Related pathways
- N-Glycan biosynthesis; Glycerophospholipid metabolism
